Organism: Jannaschia CCS1, genome GCF_000013565.1 (Alphaproteobacteria); 3 of 6 orthologous groups of one pathway present.

- PpsA, Phosphoenolpyruvate synthase/pyruvate phosphate dikinase (COG0574; EC 2.7.9.1;EC 2.7.9.2): JANN_RS13830 (WP_011455851.1, 845 aa)
- PckA, Phosphoenolpyruvate carboxykinase, ATP-dependent (COG1866; EC 4.1.1.49): JANN_RS02715 (WP_011453661.1, 535 aa)
- SuhB, Archaeal fructose-1,6-bisphosphatase (COG0483; EC 3.1.3.11): JANN_RS02050 (WP_011453528.1, 260 aa), JANN_RS05220 (WP_011454152.1, 264 aa), JANN_RS06270 (WP_011454357.1, 265 aa), JANN_RS06930 (WP_011454490.1, 260 aa)
Not found in this genome: PckG (COG1274), Fbp (COG0158), FbpC (COG3855)

Pathway or system: Gluconeogenesis.
